Selenocompound metabolism in unclassified Eisenbergiella (metagenomic species pangenome msp_0085)
Subsystem of Gut microbiome atlas model msp_0085, a genome-scale metabolic model of unclassified Eisenbergiella (metagenomic species pangenome msp_0085). It holds 7 reactions.
The model file names no subsystems; reactions are grouped by the subsystem or pathway that their identifiers have in BiGG, VMH, KEGG or MetaCyc, so a group may be only a fragment of its pathway.

1. Selenomethionine methanethiol-lyase (deaminating), EC 4.4.1.11
   H2O + Selenomethionine <-> NH3 + 2-Oxobutyrate + Methaneselenol  (cytosol)

2. O-Succinyl-L-homoserine succinate-lyase (adding cysteine), EC 2.5.1.48
   Selenocysteine + O-Succinylhomoserine <-> Succinate + H+ + Selenocystathionine  (cytosol)

3. Selenocystathionine L-homocysteine-lyase (deaminating), EC 4.4.1.8
   H2O + Selenocystathionine -> NH3 + Pyruvate + Selenohomocysteine  (cytosol)

4. O-Phosphorylhomoserine succinate-lyase (adding cysteine), EC 2.5.1.48
   Selenocysteine + O-Phosphorylhomoserine <-> Phosphate + H+ + Selenocystathionine  (cytosol)

5. Hydrogen selenide:NADP+ oxidoreductase, EC 1.8.1.-
   3 NADPH + 3 H+ + Selenite -> 3 H2O + 3 NADP + Selenide  (cytosol)

6. ATP:selenide, water phosphotransferase, EC 2.7.9.3
   H2O + ATP + Selenide <-> Phosphate + AMP + 2 H+ + Selenophosphate  (cytosol)

7. selenocysteine synthase, EC 2.9.1.1
   2 H+ + Selenophosphate + L-Seryl-tRNA(Sec) <-> Phosphate + L-Selenocysteinyl-tRNA(Sec)  (cytosol)